Pathway: Citrate cycle (TCA cycle) - Mycolicibacterium mucogenicum
KEGG pathway mmuc00020
Organism: Mycolicibacterium mucogenicum (Prokaryotes > Bacteria > Actinomycetota > Mycolicibacterium)
Genes are placed on KEGG's reference pathway by orthology. The organism may not use every step.
Only part of this genome's gene assignments is listed here.
Class: Metabolism > Carbohydrate metabolism

Citrate cycle, second carbon oxidation, 2-oxoglutarate => oxaloacetate (module M00011, complete in this genome)
(1) 2-Oxoglutarate + Enzyme N6-(lipoyl)lysine => [Dihydrolipoyllysine-residue succinyltransferase] S-succinyldihydrolipoyllysine. 2-Oxoglutarate + Thiamin diphosphate <=> 3-Carboxy-1-hydroxypropyl-ThPP + CO2 (R00621, EC 1.2.4.2). Catalysed by multifunctional 2-oxoglutarate metabolism enzyme: C1S78_006280. Then: 3-Carboxy-1-hydroxypropyl-ThPP + Enzyme N6-(lipoyl)lysine <=> [Dihydrolipoyllysine-residue succinyltransferase] S-succinyldihydrolipoyllysine + Thiamin diphosphate (R03316, EC 1.2.4.2). Catalysed by multifunctional 2-oxoglutarate metabolism enzyme: C1S78_006280. Alternatively: 2-Oxoglutarate + Enzyme N6-(lipoyl)lysine <=> [Dihydrolipoyllysine-residue succinyltransferase] S-succinyldihydrolipoyllysine + CO2 (R01700, EC 1.2.4.2). Catalysed by multifunctional 2-oxoglutarate metabolism enzyme: C1S78_006280.
(2) [Dihydrolipoyllysine-residue succinyltransferase] S-succinyldihydrolipoyllysine <=> Succinyl-CoA + Enzyme N6-(dihydrolipoyl)lysine. Succinyl-CoA + Enzyme N6-(dihydrolipoyl)lysine <=> CoA + [Dihydrolipoyllysine-residue succinyltransferase] S-succinyldihydrolipoyllysine (R02570, EC 2.3.1.61). Catalysed by multifunctional 2-oxoglutarate metabolism enzyme: C1S78_006280.
(3) Enzyme N6-(dihydrolipoyl)lysine <=> Enzyme N6-(lipoyl)lysine. Enzyme N6-(dihydrolipoyl)lysine + NAD+ <=> Enzyme N6-(lipoyl)lysine + NADH + H+ (R07618, EC 1.8.1.4). Catalysed by dihydrolipoyl dehydrogenase: lpdA (C1S78_014130), lpdA (C1S78_024170).
- Alternative to steps 1-2: 2-Oxoglutarate <=> Succinyl-CoA. 2 Reduced ferredoxin + Succinyl-CoA + CO2 + 2 H+ <=> 2 Oxidized ferredoxin + 2-Oxoglutarate + CoA (R01197, EC 1.2.7.11, 1.2.7.3). Catalysed by 2-oxoglutarate/2-oxoacid ferredoxin oxidoreductase subunit alpha: C1S78_008040; 2-oxoglutarate/2-oxoacid ferredoxin oxidoreductase subunit beta: C1S78_008045.
(4) Succinyl-CoA <=> Succinate. ATP + Succinate + CoA <=> ADP + Orthophosphate + Succinyl-CoA (R00405, EC 6.2.1.5). Catalysed by succinyl-CoA synthetase alpha subunit: sucD (C1S78_004280); succinyl-CoA synthetase beta subunit: sucC (C1S78_004275).
(5) Succinate <=> Fumarate. Quinone + Succinate <=> Hydroquinone + Fumarate (R02164, EC 1.3.5.1). Catalysed by succinate dehydrogenase flavoprotein subunit: C1S78_001395; succinate dehydrogenase iron-sulfur subunit: C1S78_021015; succinate dehydrogenase cytochrome b subunit: sdhC (C1S78_021000).
(6) Fumarate <=> (S)-Malate. Reaction R01082.
(7) (S)-Malate => Oxaloacetate. Reaction R00342 or R00361.

Pyruvate oxidation, pyruvate => acetyl-CoA (module M00307, complete in this genome)
(1) Pyruvate + Thiamin diphosphate => 2-(alpha-Hydroxyethyl)thiamine diphosphate. Pyruvate + Thiamin diphosphate <=> 2-(alpha-Hydroxyethyl)thiamine diphosphate + CO2 (R00014, EC 1.2.4.1). Catalysed by pyruvate dehydrogenase E1 component: C1S78_006360.
(2) 2-(alpha-Hydroxyethyl)thiamine diphosphate + Enzyme N6-(lipoyl)lysine <=> [Dihydrolipoyllysine-residue acetyltransferase] S-acetyldihydrolipoyllysine + Thiamin diphosphate (R03270, EC 1.2.4.1). Catalysed by pyruvate dehydrogenase E1 component: C1S78_006360.
(3) [Dihydrolipoyllysine-residue acetyltransferase] S-acetyldihydrolipoyllysine <=> Acetyl-CoA + Enzyme N6-(dihydrolipoyl)lysine. Acetyl-CoA + Enzyme N6-(dihydrolipoyl)lysine <=> CoA + [Dihydrolipoyllysine-residue acetyltransferase] S-acetyldihydrolipoyllysine (R02569, EC 2.3.1.12). Catalysed by pyruvate dehydrogenase E2 component (dihydrolipoyllysine-residue acetyltransferase): sucB (C1S78_009495).
- Alternative to steps 1-3: Pyruvate => Acetyl-CoA. Pyruvate + CoA + NAD+ <=> Acetyl-CoA + CO2 + NADH + H+ (R00209, EC 1.2.1.104). Catalysed by pyruvate dehydrogenase E1 component: C1S78_006360; dihydrolipoyl dehydrogenase: lpdA; pyruvate dehydrogenase E2 component (dihydrolipoyllysine-residue acetyltransferase): sucB. Alternatively: 2 Reduced ferredoxin + Acetyl-CoA + CO2 + 2 H+ <=> 2 Oxidized ferredoxin + Pyruvate + CoA (R01196, EC 1.2.7.11). Catalysed by 2-oxoglutarate/2-oxoacid ferredoxin oxidoreductase subunit alpha: C1S78_008040; 2-oxoglutarate/2-oxoacid ferredoxin oxidoreductase subunit beta: C1S78_008045.
(4) Enzyme N6-(dihydrolipoyl)lysine <=> Enzyme N6-(lipoyl)lysine. Reaction R07618 (lpdA), as in step 3 of module M00011.

Citrate cycle, first carbon oxidation, oxaloacetate => 2-oxoglutarate (module M00010, complete in this genome)
(1) Oxaloacetate + Acetyl-CoA <=> Citrate. Citrate + CoA <=> Acetyl-CoA + H2O + Oxaloacetate (R00351, EC 2.3.3.1). Catalysed by citrate synthase: C1S78_003565, C1S78_003585, C1S78_025880.
(2) Citrate <=> Isocitrate. Citrate <=> cis-Aconitate + H2O (R01325, EC 4.2.1.3). Catalysed by aconitate hydratase: acnA (C1S78_013615). Then: Isocitrate <=> cis-Aconitate + H2O (R01900, EC 4.2.1.3). Catalysed by aconitate hydratase: acnA. Alternatively: Citrate <=> Isocitrate (R01324, EC 4.2.1.3). Catalysed by aconitate hydratase: acnA.
(3) Isocitrate => 2-Oxoglutarate. Reaction R01899 then R00268 or R00267 or R00709.

Further reactions
- Pyruvate => Oxaloacetate. ATP + Pyruvate + HCO3- <=> ADP + Orthophosphate + Oxaloacetate (R00344, EC 6.4.1.1). Catalysed by pyruvate carboxylase: C1S78_010835, C1S78_025885.

Modules complete in this genome
- Citrate cycle, first carbon oxidation, oxaloacetate => 2-oxoglutarate (M00010)
- Citrate cycle, second carbon oxidation, 2-oxoglutarate => oxaloacetate (M00011)
- Gluconeogenesis, oxaloacetate => fructose-6P (M00003)
- Pyruvate oxidation, pyruvate => acetyl-CoA (M00307)
- Methylcitrate cycle (M00982)
